One subsystem of EMBL GEMs Clostridium kluyveri DSM 555, a genome-scale metabolic model of Clostridium kluyveri DSM 555: 24 reactions and 24 genes.
The model file names no subsystems; reactions are grouped by the subsystem or pathway that their identifiers have in BiGG, VMH, KEGG or MetaCyc, so a group may be only a fragment of its pathway.

- Acetyl-CoA + L-Homoserine ⇌ CoA + O Acetyl L homoserine in the cytosol. Homoserine O trans acetylase (EC 2.3.1.31), encoded by WP_012101347.1 or WP_012101942.1 or WP_012102004.1.
- Hydrogen sulfide + O Acetyl L homoserine → Acetate + H+ + L-Homocysteine in the cytosol. O acetylhomoserine  thiol  lyase (EC 2.5.1.49), encoded by WP_012101347.1 or WP_012102027.1 or WP_012102205.1 or WP_012102518.1 or WP_012102520.1.
- L-Homocysteine + L-Serine → L-Cystathionine + H2O in the cytosol. Cystathionine beta synthase (EC 4.2.1.22), encoded by WP_012101376.1.
- L-Cystathionine + H2O → 2-Oxobutanoate + L-Cysteine + Ammonium in the cytosol. Cystathionine g lyase (EC 4.4.1.1), encoded by WP_012101375.1.
- L-Cysteine + O Acetyl L homoserine → Acetate + L-Cystathionine + H+ in the cytosol. Metb1 (EC 2.5.1.48), encoded by WP_012102027.1.
- L-Cystathionine + H2O → L-Homocysteine + Ammonium + Pyruvate in the cytosol. Cystathionine b-lyase (EC 4.4.1.8), encoded by WP_012101405.1.
- S-Adenosyl-L-methionine + L-Homocysteine → S-Adenosyl-L-homocysteine + H+ + L-Methionine in the cytosol. Homocysteine S-methyltransferase (EC 2.1.1.10), encoded by WP_012102157.1 or WP_012102601.1.
- S-Adenosyl-L-homocysteine + H2O → Adenine + S-Ribosyl-L-homocysteine in the cytosol. S-adenosylhomocysteine nucleosidase (EC 3.2.2.9), encoded by WP_012101578.1.
- S-Ribosyl-L-homocysteine → 4,5-dihydroxy-2,3-pentanedione + L-Homocysteine in the cytosol. S-ribosylhomocysteine cleavage enzyme (EC 4.4.1.21), encoded by WP_012101950.1.
- 4,5-dihydroxy-2,3-pentanedione → (2R,4S)-2-methyl-2,4-dihydroxydihydrofuran-3-one in the cytosol. 4,5-dihydroxy-2,3-pentanedione cyclization (spontaneous), spontaneous (no gene).
- H2O + (2R,4S)-2-methyl-2,4-dihydroxydihydrofuran-3-one → (2R,4S)-2-methyl-2,3,3,4-tetrahydroxytetrahydrofuran in the cytosol. (2R,4S)-2-methyl-2,3,3,4-tetrahydroxytetrahydrofuran synthesis (spontaneous), spontaneous (no gene).
- 5-Methyltetrahydrofolate + L-Homocysteine → H+ + L-Methionine + 5,6,7,8-Tetrahydrofolate in the cytosol. Methionine synthase (EC 2.1.1.13), encoded by WP_012101348.1 or WP_012102158.1 or (WP_012102157.1 and WP_012102525.1).
- ATP + H2O + L-Methionine → S-Adenosyl-L-methionine + Phosphate + Diphosphate in the cytosol. Methionine adenosyltransferase (EC 2.5.1.6), encoded by WP_012102028.1 or WP_012102994.1 or WP_012103997.1.
- S-Adenosyl-L-methionine + Cytosine ⇌ S-Adenosyl-L-homocysteine + H+ + 5-Methylcytosine in the cytosol. Cytosine 5 methyltransferase (EC 2.1.1.37), no gene assigned.
- H2O + L-Methionine → 2-Oxobutanoate + Ammonium + Methanethiol in the cytosol. Methionine g lyase (EC 4.4.1.11), encoded by WP_012102027.1.
- Hydrogen peroxide + L-Methionine → H2O + L-Methionine Sulfoxide in the cytosol. Methionine oxidation (spontaneous), spontaneous (no gene).
- L-Methionine Sulfoxide + Reduced thioredoxin → H2O + L-Methionine + Oxidized thioredoxin in the cytosol. L-methionine-S-oxide reductase (EC 1.8.4.14), encoded by WP_011988912.1 or WP_012102780.1 or (WP_011988912.1 and WP_012102728.1).
- Hydrogen peroxide + L-Methionine → H2O + L-methionine-R-sulfoxide in the cytosol. Methionine oxidation 2 (spontaneous), spontaneous (no gene).
- L-methionine-R-sulfoxide + Reduced thioredoxin → H2O + L-Methionine + Oxidized thioredoxin in the cytosol. L-methionine-R-sulfoxide reductase (EC 1.8.4.14), encoded by WP_012102780.1.
- 5-Methyltetrahydrofolate + L-Homocysteine → L-Methionine + 5,6,7,8-Tetrahydrofolate in the cytosol. METS (EC 2.1.1.13), encoded by WP_012102158.1.
- L-Cysteine + O-Succinyl-L-homoserine → L-Cystathionine + H+ + Succinate in the cytosol. O-succinylhomoserine lyase (L-cysteine) (EC 2.5.1.48), encoded by WP_012102027.1 or WP_012102518.1.
- L-Homoserine + Succinyl-CoA → CoA + O-Succinyl-L-homoserine in the cytosol. Homoserine O-succinyltransferase (EC 2.3.1.46), encoded by WP_012102026.1.
- Hydrogen sulfide + O-Succinyl-L-homoserine → H+ + L-Homocysteine + Succinate in the cytosol. O-succinylhomoserine lyase (H2S) (EC 2.5.1.48), encoded by WP_012101347.1 or WP_012102027.1.
- H2O + O-Succinyl-L-homoserine → 2-Oxobutanoate + H+ + Ammonium + Succinate in the cytosol. O succinylhomoserine lyase  elimination   reversible (EC 4.2.99.9), encoded by WP_012102027.1.

Subsystem: Methionine Metabolism